Organism: Chlamydomonas reinhardtii
Source: MapMan bin assignment (MapMan 3, JGI v5.5)

Subgroup 1 (32):
CHLRE_06g275700v5 CHLRE_06g276800v5 CHLRE_06g271300v5 CHLRE_06g265450v5 CHLRE_17g714000v5 CHLRE_06g276650v5 CHLRE_17g708650v5 CHLRE_12g506350v5 CHLRE_12g504850v5 CHLRE_17g714600v5 CHLRE_16g649950v5 CHLRE_06g265050v5 CHLRE_06g273950v5 CHLRE_06g268000v5 CHLRE_13g570000v5 CHLRE_06g274900v5 CHLRE_12g505450v5 CHLRE_17g710500v5 CHLRE_06g266600v5 CHLRE_17g713500v5 CHLRE_16g648550v5 CHLRE_06g274300v5 CHLRE_06g264600v5 CHLRE_12g506450v5 CHLRE_12g504600v5
CHLRE_16g650250v5 CHLRE_06g274150v5 CHLRE_06g265200v5 CHLRE_17g709100v5 CHLRE_06g268400v5 CHLRE_17g708200v5 CHLRE_17g711800v5

MapMan bin: DNA > synthesis/chromatin structure > histone > core > H4;DNA
Parent bin: DNA > synthesis/chromatin structure > histone > core
Child terms with annotated genes: DNA > synthesis/chromatin structure > histone > core > H4;DNA > synthesis/chromatin structure (32)
